A KEGG organism pathway
Organism: Pectobacterium polaris (Prokaryotes > Bacteria > Enterobacteria > Pectobacterium)
Projected from a reference pathway through KEGG orthologs, so not all of it need apply to this organism.
Only part of this genome's gene assignments is listed here.

[Interactions and regulation (reference wiring, genes placed by orthology)]
- BJK05_08355 [cheA] activates BJK05_08335 [cheB] by phosphorylation.
- BJK05_08335 [cheB] activates and inhibits BJK05_01245 [mcp] group (BJK05_01245 [mcp], BJK05_16135 [mcp], BJK05_19090 [mcp], BJK05_03740 [tar], BJK05_16935 [tar], BJK05_16990 [tar]) by demethylation.
- BJK05_01245 [mcp] group activates the complex of BJK05_08350 [cheW] + BJK05_08355 [cheA].
- BJK05_08340 [cheR] activates and inhibits BJK05_01245 [mcp] group by methylation.
- BJK05_08180 [fliG] acts indirectly on the complex of BJK05_08365 [motA] + motB.
- D-Ribose activates BJK05_08865 [rbsB]/BJK05_16565 [rbsB].
- Dipeptide activates BJK05_02810 [dppA]/BJK05_15915 [dppA].
- L-Aspartate activates BJK05_03740 [tar]/BJK05_16935 [tar]/BJK05_16990 [tar].
- BJK05_03740 [tar]/BJK05_16935 [tar]/BJK05_16990 [tar] activates the complex of BJK05_08350 [cheW] + BJK05_08355 [cheA].

[Genes]
- BJK05_08340: chemotaxis protein-glutamate O-methyltransferase [K00575; EC 2.1.1.80]
- BJK05_08180: flagellar motor switch protein FliG [K02410]
- BJK05_08365: flagellar motor stator protein MotA [K02556]
- motB (BJK05_08360): flagellar motor protein MotB [K02557]
- BJK05_01245: methyl-accepting chemotaxis protein [K03406]
- BJK05_16135: chemotaxis protein [K03406]
- BJK05_19090: chemotaxis protein [K03406]
- BJK05_08355: chemotaxis protein CheA [K03407; EC 2.7.13.3]
- BJK05_08350: chemotaxis protein CheW [K03408]
- BJK05_08335: chemotaxis response regulator protein-glutamate methylesterase [K03412; EC 3.1.1.61, 3.5.1.44]
- BJK05_03740: hypothetical protein [K05875]
- BJK05_16935: hypothetical protein [K05875]
- BJK05_16990: methyl-accepting chemotaxis protein [K05875]
- BJK05_08865: ABC transporter substrate-binding protein [K10439]
- BJK05_16565: D-ribose ABC transporter substrate-binding protein RbsB [K10439]
- BJK05_02810: ABC transporter substrate-binding protein [K12368]
- BJK05_15915: ABC transporter substrate-binding protein [K12368]

The pathway described above: Bacterial chemotaxis - Pectobacterium polaris
KEGG pathway ppoa02030
Class: Cellular Processes > Cell motility

Chemotaxis is the process by which cells sense chemical gradients in their environment and then move towards more favorable conditions. In chemotaxis, events at the receptors control autophosphorylation of the CheA histidine kinase, and the phosphohistidine is the substrate for the response regulator CheY, which catalyzes the transfer of the phosphoryl group to a conserved aspartate. The resulting CheY-P can interact with the switch mechanism in the motor. This interaction causes a change in behavior, such as in direction or speed of rotation of flagella.
